spondylocostal dysostosis 7
Mus musculus, Rat Genome Database disease ontology annotations

A spondylocostal dysostosis characterized by severe rib and vertebral malformations, which may result in lethal respiratory compromise that has material basis in homozygous mutation in the DMRT2 gene on chromosome 9p24.

Identifier: DOID:0061255
Synonyms: SCDO7; SPONDYLOCOSTAL DYSOSTOSIS 7, AUTOSOMAL RECESSIVE
Parent terms: is a Spondylocostal Dysostosis, Autosomal Recessive
Evidence codes: ISO sequence orthology

Genes annotated directly (1):
- Dmrt2 (doublesex and mab-3 related transcription factor 2): ISO from OMIM
